Cellular respiration > glycolysis > cytosolic glycolysis > phosphoglycerate mutase
Arabidopsis thaliana, MapMan bin assignment (Mercator4 X4, Ensembl Plants 39)

Identifier: 2.1.1.6
Parent bin: Cellular respiration > glycolysis > cytosolic glycolysis

Genes assigned to this bin (1):
- AT1G08940 (Phosphoglycerate mutase family protein)
